One subsystem of EMBL GEMs Alcanivorax nanhaiticus 19 m 6, a genome-scale metabolic model of Alcanivorax nanhaiticus 19 m 6: 5 reactions and 8 genes.
The model file names no subsystems; reactions are grouped by the subsystem or pathway that their identifiers have in BiGG, VMH, KEGG or MetaCyc, so a group may be only a fragment of its pathway.

- L-Alanine <-> D-Alanine in the cytosol. Alanine racemase (EC 5.1.1.1), encoded by WP_035233462.1.
- 2-Oxoglutarate + L-Alanine <-> L-Glutamate + Pyruvate in the cytosol. L-alanine transaminase (EC 2.6.1.2), encoded by WP_035230090.1 or WP_035231918.1 or WP_035235556.1 or WP_081939699.1.
- 2-Oxoglutarate + L-Aspartate <-> L-Glutamate + Oxaloacetate in the cytosol. Aspartate transaminase (EC 2.6.1.1), encoded by WP_035231918.1 or WP_035234569.1 or WP_081939699.1.
- 4-Phospho-L-aspartate + H+ + NADPH -> L-Aspartate 4-semialdehyde + NADP+ + Phosphate in the cytosol. Aspartate semialdehyde dehydrogenase  irreversible (EC 1.2.1.11), encoded by WP_035234952.1.
- L-Aspartate + H2O + O2 -> Hydrogen peroxide + Ammonium + Oxaloacetate in the cytosol. L-aspartate oxidase (EC 1.4.3.2), encoded by WP_035233906.1.

Genes: WP_035233462.1, WP_035230090.1, WP_035231918.1, WP_035235556.1, WP_081939699.1, WP_035234952.1, WP_035233906.1, WP_035234569.1

Subsystem: Alanine and Aspartate Metabolism